Bacillus velezensis NJN-6
=========================

Carbohydrate-active enzymes of this genome, by CAZy family (locus or protein name [GenBank protein]).
Taxonomy ID: 1458206
Lineage: cellular organisms; Bacteria; Bacillati; Bacillota; Bacilli; Caryophanales; Bacillaceae; Bacillus; Bacillus subtilis group; Bacillus amyloliquefaciens group; Bacillus velezensis
Glycoside Hydrolases (GH) in 41 proteins; GlycosylTransferases (GT) in 42 proteins; Polysaccharide Lyases (PL) in 3 proteins; Carbohydrate Esterases (CE) in 8 proteins; Auxiliary Activitys (AA) in 1 proteins; Carbohydrate-Binding Modules (CBM) in 18 proteins

GH1
  AW02_020240 [AKD30174.1]
  AW02_036870 (BglB) [AKD31835.1]
  AW02_012300 (LacG) [AKD29381.1]
GH3
  AW02_001710 (BglX) [AKD28324.1]
GH4
  AW02_036730 (CelF) [AKD31821.1]
  AW02_028670 [AKD31015.1]
  AW02_007360 [AKD28888.1]
GH5+CBM3
  AW02_018440 (BglC) [AKD29994.1]
GH11
  AW02_034920 [AKD31640.1]
GH13
  AW02_029520 (AmyA) [AKD31100.1]
  AW02_006990 [AKD28851.1]
  AW02_002610 [AKD28413.1]
GH13+CBM26
  AW02_002790 [AKD28431.1]
GH16
  AW02_037170 (Skn1) [AKD31865.1]
GH23
  AW02_019730 [AKD30123.1]
  AW02_011490 (MltE) [AKD29300.1]
GH26
  AW02_036900 (ManB) [AKD31838.1]
GH30
  AW02_018480 [AKD29998.1]
  AW02_020230 [AKD30173.1]
GH32
  AW02_038550 [AKD32003.1]
  AW02_036300 (SacC) [AKD31778.1]
  AW02_032930 [AKD31441.1]
GH43
  AW02_027390 [AKD30887.1]
  AW02_037460 (XynB) [AKD31894.1]
GH43+CBM6
  AW02_018490 [AKD29999.1]
GH43+CBM91
  AW02_017760 [AKD29926.1]
GH46
  AW02_030900 [AKD31238.1]
GH51
  AW02_027090 [AKD30857.1]
  AW02_027300 (AbfA) [AKD30878.1]
GH53
  AW02_012240 [AKD29375.1]
GH68
  AW02_038540 [AKD32002.1]
GH73
  AW02_008710 [AKD29023.1]
  AW02_012110 (fragment) [AKD29362.1]
  AW02_018950 [AKD30045.1]
  AW02_021320 (FlgJ) [AKD30281.1]
  AW02_029360 [AKD31084.1]
  AW02_034030 (LytD) [AKD31551.1]
GH126
  AW02_003920 [AKD28544.1]
GH171
  AW02_001700 [AKD28323.1]
GT1
  AW02_012410 [AKD29392.1]
  AW02_005280 [AKD28680.1]
  AW02_020040 [AKD30154.1]
GT2
  AW02_003950 [AKD28547.1]
  AW02_032730 [AKD31421.1]
  AW02_036240 (WcaA) [AKD31772.1]
  AW02_033990 [AKD31547.1]
  AW02_013460 [AKD29497.1]
  AW02_006600 [AKD28812.1]
  AW02_020480 [AKD30198.1]
  AW02_032710 [AKD31419.1]
  AW02_034080 [AKD31556.1]
  AW02_036180 [AKD31766.1]
  AW02_013200 [AKD29471.1]
  AW02_006530 [AKD28805.1]
  AW02_033830 [AKD31531.1]
  AW02_007670 [AKD28919.1]
  AW02_032760 [AKD31424.1]
GT4
  AW02_038400 (RfaG) [AKD31988.1]
  AW02_033820 [AKD31530.1]
  AW02_032750 [AKD31423.1]
  AW02_022130 [AKD30362.1]
  AW02_038430 [AKD31991.1]
  AW02_032770 [AKD31425.1]
  AW02_021250 [AKD30274.1]
  AW02_033870 [AKD31535.1]
GT8
  AW02_036640 (RfaJ) [AKD31812.1]
GT26
  AW02_034010 [AKD31549.1]
GT28
  AW02_015510 (MurG) [AKD29701.1]
  AW02_021000 [AKD30249.1]
GT51
  AW02_021990 [AKD30348.1]
  AW02_035750 [AKD31723.1]
  AW02_010220 [AKD29174.1]
  AW02_029760 [AKD31124.1]
GT119
  AW02_036370 [AKD31785.1]
  AW02_015500 (FtsW) [AKD29700.1]
  AW02_034830 [AKD31631.1]
  AW02_015130 [AKD29663.1]
GT122
  AW02_032740 [AKD31422.1]
GTnc
  AW02_036120 (SpsG) [AKD31760.1]
  AW02_006540 [AKD28806.1]
  AW02_006520 [AKD28804.1]
PL1
  AW02_006700 [AKD28822.1]
  AW02_037320 (PelB) [AKD31880.1]
PL9
  AW02_033520 [AKD31500.1]
CE4
  AW02_009760 [AKD29128.1]
  AW02_016960 [AKD29846.1]
  AW02_001580 [AKD28311.1]
  AW02_025540 [AKD30703.1]
  AW02_007210 (Cda1) [AKD28873.1]
CE7
  AW02_002930 [AKD28445.1]
CE9
  AW02_033320 (NagA) [AKD31480.1]
CE14
  AW02_022140 [AKD30363.1]
AA10
  AW02_017910 [AKD29941.1]
CBM50
  AW02_022680 [AKD30417.1]
  AW02_013120 [AKD29463.1]
  AW02_012990 (XkdP) [AKD29450.1]
  AW02_012720 [AKD29423.1]
  AW02_026430 (LysM) [AKD30791.1]
  AW02_014260 [AKD29577.1]
  AW02_008780 [AKD29030.1]
  AW02_026710 [AKD30819.1]
CBM50+CBM50
  AW02_009550 (LytE) [AKD29107.1]
  AW02_019790 [AKD30129.1]
CBM50+CBM50+CBM50+CBM50
  AW02_020030 (CwlS) [AKD30153.1]
CBM50+CBM50+CBM50+CBM50+CBM50
  AW02_009500 [AKD29102.1]
CBM50+CBM50+GH18
  AW02_000170 [AKD28170.1]
  AW02_013560 [AKD29507.1]